Peptidyl-diphthamide biosynthesis in Phaeodactylum tricornutum CCAP 1055/1

Class: Protein modification. Proteins placed by automatic annotation (unreviewed entries).

Member: 2-(3-amino-3-carboxypropyl)histidine synthase (EC 2.5.1.108). Genes: PHATRDRAFT_20589 (B7G0G7)
  L-histidyl-[translation elongation factor 2] + S-adenosyl-L-methionine = 2-[(3S)-amino-3-carboxypropyl]-L-histidyl-[translation elongation factor 2] + S-methyl-5'-thioadenosine + H(+) [RHEA:36783]
Member: diphthine methyl ester synthase (EC 2.1.1.314). Genes: PHATRDRAFT_5236 (B7FSV8)
  2-[(3S)-amino-3-carboxypropyl]-L-histidyl-[translation elongation factor 2] + 4 S-adenosyl-L-methionine = diphthine methyl ester-[translation elongation factor 2] + 4 S-adenosyl-L-homocysteine + 3 H(+) [RHEA:42652]
